Pyruvate fermentation in Adonisia turfae CCMR0081

Class: Fermentation. Proteins placed by automatic annotation (unreviewed entries).

Sub-pathway: formate from pyruvate
Step 1 of 1: formate C-acetyltransferase (EC 2.3.1.54). Genes: pflB (DXZ20_26140, A0A6M0RTP5)
  formate + acetyl-CoA = pyruvate + CoA [RHEA:11844]
